Organism: Setaria viridis
Source: MapMan bin assignment (PLAZA 5.0)

Genes assigned to this bin (1):
- LOC117850325 (COP9 signalosome complex subunit 5)

MapMan bin: Protein homeostasis > ubiquitin-proteasome system > ubiquitin-fold protein deconjugation > RUB deconjugation > COP9 signalosome complex > component CSN5
Identifier: 19.2.3.3.1.5
Parent bin: Protein homeostasis > ubiquitin-proteasome system > ubiquitin-fold protein deconjugation > RUB deconjugation > COP9 signalosome complex
